Organism: Brumicola nitratireducens FR1064. Proteins placed by automatic annotation (unreviewed entries).

Member: enoyl-[acyl-carrier-protein] reductase (NADH) (EC 1.3.1.9); trans-2-enoyl-CoA reductase (NAD(+)) (EC 1.3.1.44). Genes: fabV (GNIT_0762, G4QJ38)
  a 2,3-saturated acyl-[ACP] + NAD(+) = a (2E)-enoyl-[ACP] + NADH + H(+) [RHEA:10240]
  a 2,3-saturated acyl-CoA + NAD(+) = a (2E)-enoyl-CoA + NADH + H(+) [RHEA:18177]
Member: beta-ketoacyl-[acyl-carrier-protein] synthase III (EC 2.3.1.180). Genes: fabH (GNIT_1729, G4QLH5)
  malonyl-[ACP] + acetyl-CoA + H(+) = 3-oxobutanoyl-[ACP] + CO2 + CoA [RHEA:12080]
Member: 3-hydroxyacyl-[acyl-carrier-protein] dehydratase (EC 4.2.1.59); trans-2-decenoyl-[acyl-carrier-protein] isomerase (EC 5.3.3.14). Genes: fabA (GNIT_1875, G4QHJ8)
  a (3R)-hydroxyacyl-[ACP] = a (2E)-enoyl-[ACP] + H2O [RHEA:13097]
  (3R)-hydroxydecanoyl-[ACP] = (2E)-decenoyl-[ACP] + H2O [RHEA:41860]
  (2E)-decenoyl-[ACP] = (3Z)-decenoyl-[ACP] [RHEA:23568]
Member: 3-oxoacyl-[acyl-carrier-protein] reductase (EC 1.1.1.100). Genes: fabG (GNIT_1731, G4QLH7)
  a (3R)-hydroxyacyl-[ACP] + NADP(+) = a 3-oxoacyl-[ACP] + NADPH + H(+) [RHEA:17397]
Member: beta-ketoacyl-[acyl-carrier-protein] synthase I (EC 2.3.1.41). Genes: fabB (GNIT_2203, G4QHS9)
  a fatty acyl-[ACP] + malonyl-[ACP] + H(+) = a 3-oxoacyl-[ACP] + holo-[ACP] + CO2 [RHEA:22836]
  (3Z)-decenoyl-[ACP] + malonyl-[ACP] + H(+) = 3-oxo-(5Z)-dodecenoyl-[ACP] + holo-[ACP] + CO2 [RHEA:54940]
Member: beta-ketoacyl-[acyl-carrier-protein] synthase I (EC 2.3.1.41); beta-ketoacyl-[acyl-carrier-protein] synthase II (EC 2.3.1.179). Genes: fabF (GNIT_1733, G4QLH9)
  a fatty acyl-[ACP] + malonyl-[ACP] + H(+) = a 3-oxoacyl-[ACP] + holo-[ACP] + CO2 [RHEA:22836]
  (9Z)-hexadecenoyl-[ACP] + malonyl-[ACP] + H(+) = 3-oxo-(11Z)-octadecenoyl-[ACP] + holo-[ACP] + CO2 [RHEA:55040]
Other members. Genes: acpP (GNIT_1732, G4QLH8), accB (GNIT_3447, G4QNC2)

Pathway: fatty acid biosynthesis (lipid metabolism) in Brumicola nitratireducens FR1064.
